One subsystem of EMBL GEMs Rhodopseudomonas palustris BAL398, a genome-scale metabolic model of Rhodopseudomonas palustris BAL398: 9 reactions and 13 genes.
The model file names no subsystems; reactions are grouped by the subsystem or pathway that their identifiers have in BiGG, VMH, KEGG or MetaCyc, so a group may be only a fragment of its pathway.

reaction | equation | compartment | EC | gene rule | PMID
D-serine dehydrogenase | NADP+ + D-Serine <-> 2-Aminomalonate semialdehyde + H+ + NADPH | cytosol | - | WP_044414819.1 | -
L-serine dehydrogenase | NADP+ + L-Serine <-> 2-Aminomalonate semialdehyde + H+ + NADPH | cytosol | 1.1.1.276 | WP_044414819.1 | -
Glycerate kinase | ATP + (R)-Glycerate -> D-Glycerate 2-phosphate + ADP + H+ | cytosol | 2.7.1.31 | WP_044410111.1 | -
Phosphoglycerate dehydrogenase | 3-Phospho-D-glycerate + NAD+ -> 3-Phosphohydroxypyruvate + H+ + NADH | cytosol | 1.1.1.95 | WP_044408545.1 or WP_044412858.1 or WP_044415122.1 | -
Phosphoserine transaminase | 3-Phosphohydroxypyruvate + L-Glutamate -> 2-Oxoglutarate + O-Phospho-L-serine | cytosol | 2.6.1.52 | WP_044415288.1 | -
Phosphoserine phosphatase (L-serine) | H2O + O-Phospho-L-serine -> Phosphate + L-Serine | cytosol | 3.1.3.3 | WP_044407621.1 | -
Glycine hydroxymethyltransferase, reversible | L-Serine + 5,6,7,8-Tetrahydrofolate <-> Glycine + H2O + 5,10-Methylenetetrahydrofolate | cytosol | 2.1.2.1 | WP_044404702.1 or WP_044411633.1 | -
Glycine C-acetyltransferase | Acetyl-CoA + Glycine <-> L-2-Amino-3-oxobutanoate + CoA | cytosol | 2.3.1.37 | WP_044410962.1 | -
L-serine deaminase | L-Serine -> Ammonium + Pyruvate | cytosol | 4.3.1.19 | WP_044407542.1 or WP_044415713.1 or WP_044416713.1 | -

Genes: WP_044414819.1, WP_044404702.1, WP_044411633.1, WP_044410962.1, WP_044410111.1, WP_044408545.1, WP_044412858.1, WP_044415122.1, WP_044415288.1, WP_044407621.1, WP_044407542.1, WP_044415713.1, WP_044416713.1

Subsystem: Glycine and Serine Metabolism